Complex: Predicted complex C6orf89-CHRNB4
Organism: Homo sapiens
Complex Portal accession: CPX-12833

Components:
- CHRNB4 (Neuronal acetylcholine receptor subunit beta-4, UniProt P30926)
- C6orf89 (Bombesin receptor-activated protein C6orf89, UniProt Q6UWU4)

hu.MAP: huMAP3_07894.1
Evidence: machine learning method evidence used in automatic assertion (ECO:0008004)